Organism: Brachypodium distachyon
Source: MapMan bin assignment (PLAZA 5.0)

Genes assigned to this bin (2):
- Bradi3g15542
- LOC100841801 (sm-like protein LSM7)

MapMan bin: RNA processing > pre-mRNA splicing > U6-associated LSm accessory ribonucleoprotein complex > component LSm7
Identifier: 16.2.3.7
Parent bin: RNA processing > pre-mRNA splicing > U6-associated LSm accessory ribonucleoprotein complex
